MapMan bin: Protein modification > targeting peptide maturation > endomembrane system > signal peptidase (SPP)
Species: Oryza sativa ssp. indica
Database: MapMan bin assignment (PLAZA 5.0)
Identifier: 18.11.1.4
Parent bin: Protein modification > targeting peptide maturation > endomembrane system

Genes assigned to this bin (7):
- OsR498G0102565500.01
- OsR498G0202851700.01
- OsR498G0205028900.01
- OsR498G0510915300.01
- OsR498G0613348100.01
- OsR498G1018638000.01
- OsR498G1120016900.01
